Organism: Cucumis sativus L.
Source: MapMan bin assignment (PLAZA 5.0)

Genes assigned to this bin (1):
- CsaV3_4G003460

MapMan bin: Cell cycle organisation > DNA replication > maturation > ribonuclease H2 complex > subunit A
Identifier: 13.2.4.1.1
Parent bin: Cell cycle organisation > DNA replication > maturation > ribonuclease H2 complex
